Dopaminergic synapse - Acinonyx jubatus (cheetah)
KEGG pathway aju04728
Organism: Acinonyx jubatus (cheetah) (Eukaryotes > Animals > Mammals > Carnivora)
Projected from a reference pathway through KEGG orthologs, so not all of it need apply to this organism.
Class: Organismal Systems > Nervous system

Dopamine (DA) is an important and prototypical slow neurotransmitter in the mammalian brain, where it controls a variety of functions including locomotor activity, motivation and reward, learning and memory, and endocrine regulation. Once released from presynaptic axonal terminals, DA interacts with at least five receptor subtypes in the central nervous system (CNS), which have been divided into two groups: the D1-like receptors (D1Rs), comprising D1 and D5 receptors, both positively coupled to adenylyl cyclase and cAMP production, and the D2-like receptors (D2Rs), comprising D2, D3, and D4 receptors, whose activation results in inhibition of adenylyl cyclase and suppression of cAMP production. In addition, D1Rs and D2Rs modulate intracellular Ca2+ levels and a number of Ca2+ -dependent intracellular signaling processes. Through diverse cAMP- and Ca2+-dependent and - independent mechanisms, DA influences neuronal activity, synaptic plasticity, and behavior. Presynaptically localized D2Rs regulate synthesis and release of DA as the main autoreceptor of the dopaminergic system.

## Interactions and regulation (reference wiring, genes placed by orthology)
- Dopamine activates DRD2, DRD1, DRD5 and DRD3/DRD4.
- DRD2 indirectly inhibits TH.
- DRD5 activates GNAQ and GNAL/106969942 [GNAS]/106969924 [GNAS].
- GNAL/106969942 [GNAS]/106969924 [GNAS] activates ADCY5.
- ADCY5 activates 3',5'-Cyclic AMP.
- 3',5'-Cyclic AMP activates PRKACB/PRKACA.
- PRKACB/PRKACA activates CREB1 group (CREB1, ATF2, ATF4, CREB3, CREB3L2, CREB3L4, CREB3L3, CREB3L1, CREB5, ATF6B), PPP1R1B, CACNA1C/CACNA1D, GRIN2A/GRIN2B and GRIA1 group (GRIA1, GRIA2, GRIA3, GRIA4) by phosphorylation.
- PRKACB/PRKACA indirectly activates MAPK13 group (MAPK13, MAPK12, MAPK11, MAPK14, MAPK9, MAPK10, MAPK8).
- PRKACB/PRKACA inhibits 106982887 [SCN1A] by phosphorylation.
- MAPK13 group activates FOS.
- PPP1R1B inhibits PPP1CC/PPP1CB/PPP1CA.
- PPP1CC/PPP1CB/PPP1CA inhibits CACNA1C/CACNA1D, GRIN2A/GRIN2B and GRIA1 group by dephosphorylation.
- GNAQ activates PLCB4 group (PLCB4, PLCB1, PLCB3, PLCB2).
- PLCB4 group activates D-myo-Inositol 1,4,5-trisphosphate and Diacylglycerol.
- D-myo-Inositol 1,4,5-trisphosphate activates ITPR1/ITPR2/ITPR3.
- Diacylglycerol activates PRKCA/PRKCB/PRKCG.
- PRKCA/PRKCB/PRKCG activates FOS.
- DRD1 activates GNAQ and GNAL/106969942 [GNAS]/106969924 [GNAS].
- DRD1 binds CALY.
- DRD2 activates SLC6A3.
- DRD2 activates GNAI3 group (GNAI3, GNAI1, GNAO1, GNB1, GNB2, GNB3, GNB4, GNB5, GNG2, GNG3, GNG4, GNG5, GNG7, GNG8, GNG10, GNG11, GNG12, GNG14, GNG13, GNGT1, GNGT2, 113593204 [GNG3], 106970626 [GNG5]) and the complex of ARRB1/ARRB2 + PPP2CB group (PPP2CB, PPP2CA, PPP2R1B, PPP2R1A, PPP2R2A, PPP2R2D, PPP2R2B, PPP2R2C, PPP2R3A, PPP2R3B, PPP2R3C, PPP2R5A, PPP2R5C, PPP2R5E, PPP2R5D, PPP2R5B).
- GNAI3 group activates KCNJ3 group (KCNJ3, KCNJ6, KCNJ9, KCNJ5) and PLCB4 group.
- GNAI3 group inhibits CACNA1A/CACNA1B, 106982887 [SCN1A] and ADCY5.
- DRD3/DRD4 activates GNAI3 group.
- Calcium cation activates CALML4 group (CALML4, CALM1, CALM2, CALML6, CALM3, 106988136 [CALM], 106988135 [CALM]), PRKCA/PRKCB/PRKCG and CREB1 group.
- CALML4 group activates PPP3CB/PPP3CA/PPP3CC and CAMK2D group (CAMK2D, CAMK2B, CAMK2G, CAMK2A).
- PPP3CB/PPP3CA/PPP3CC inhibits PPP1R1B and CACNA1C/CACNA1D by dephosphorylation.
- PPP2CB group inhibits AKT2/AKT3/AKT1 by dephosphorylation.
- AKT2/AKT3/AKT1 inhibits GSK3A/GSK3B by phosphorylation.
- GSK3A/GSK3B indirectly inhibits GRIN2A/GRIN2B and the complex of KIF5B/KIF5A/KIF5C + GRIA1 group.
- GSK3A/GSK3B indirectly activates the complex of CLOCK + BMAL1.

## Genes
- TH (106971078): tyrosine 3-monooxygenase [K00501; EC 1.14.16.2]
- DDC (106968187): aromatic-L-amino-acid decarboxylase isoform X1 [K01593; EC 4.1.1.28, 4.1.1.105]
- SLC18A2 (106974109): synaptic vesicular amine transporter [K08155]
- SLC18A1 (106971854): chromaffin granule amine transporter [K08155]
- DRD1 (106975386): D(1A) dopamine receptor [K04144]
- DRD5 (106975633): D(1B) dopamine receptor [K05840]
- CALY (106987496): neuron-specific vesicular protein calcyon [K15493]
- GNAQ (106975317): guanine nucleotide-binding protein G(q) subunit alpha [K04634]
- PLCB4 (106976431): 1-phosphatidylinositol 4,5-bisphosphate phosphodiesterase beta-4 isoform X1 [K05858; EC 3.1.4.11]
- PLCB1 (106976432): 1-phosphatidylinositol 4,5-bisphosphate phosphodiesterase beta-1 isoform X1 [K05858; EC 3.1.4.11]
- PLCB3 (106981698): 1-phosphatidylinositol 4,5-bisphosphate phosphodiesterase beta-3 isoform X1 [K05858; EC 3.1.4.11]
- PLCB2 (106968579): 1-phosphatidylinositol 4,5-bisphosphate phosphodiesterase beta-2 isoform X1 [K05858; EC 3.1.4.11]
- ITPR1 (106978946): inositol 1,4,5-triphosphate receptor type 1 [K04958]
- ITPR2 (106968786): inositol 1,4,5-triphosphate receptor type 2 [K04959]
- ITPR3 (106976077): inositol 1,4,5-triphosphate receptor type 3 [K04960]
- CALML4 (106980445): LOW QUALITY PROTEIN: calmodulin-like protein 4 [K02183]
- CALM1 (106987911): calmodulin-1 [K02183]
- CALM2 (106977221): calmodulin-2 [K02183]
- CALML6 (106984637): calmodulin-like protein 6 isoform X1 [K02183]
- CALM3 (106973635): calmodulin-3 [K02183]
- 106988136: calmodulin-like protein 3 [K02183]
- 106988135: calmodulin-like [K02183]
- CAMK2D (106977318): calcium/calmodulin-dependent protein kinase type II subunit delta isoform X1 [K04515; EC 2.7.11.17]
- CAMK2B (106968235): calcium/calmodulin-dependent protein kinase type II subunit beta isoform X1 [K04515; EC 2.7.11.17]
- CAMK2G (106970983): calcium/calmodulin-dependent protein kinase type II subunit gamma isoform X1 [K04515; EC 2.7.11.17]
- CAMK2A (106985400): calcium/calmodulin-dependent protein kinase type II subunit alpha isoform X1 [K04515; EC 2.7.11.17]
- PPP3CB (106970974): serine/threonine-protein phosphatase 2B catalytic subunit beta isoform isoform X1 [K04348; EC 3.1.3.16]
- PPP3CA (106982482): protein phosphatase 3 catalytic subunit alpha isoform X1 [K04348; EC 3.1.3.16]
- PPP3CC (106981120): serine/threonine-protein phosphatase 2B catalytic subunit gamma isoform isoform X1 [K04348; EC 3.1.3.16]
- PRKCA (106975306): protein kinase C alpha type isoform X1 [K02677; EC 2.7.11.13]
- PRKCB (106970449): protein kinase C beta type isoform X1 [K19662; EC 2.7.11.13]
- PRKCG (106980855): protein kinase C gamma type isoform X1 [K19663; EC 2.7.11.13]
- FOS (106974355): protein c-Fos [K04379]
- 106969942: guanine nucleotide-binding protein G(s) subunit alpha isoform X1 [K04632]
- 106969924: neuroendocrine secretory protein 55 [K04632]
- GNAL (106981474): guanine nucleotide-binding protein G(olf) subunit alpha [K04633]
- ADCY5 (106984082): adenylate cyclase type 5 isoform X1 [K08045; EC 4.6.1.1]
- PRKACB (106973352): cAMP-dependent protein kinase catalytic subunit beta isoform X1 [K04345; EC 2.7.11.11]
- PRKACA (106985791): cAMP-dependent protein kinase catalytic subunit alpha isoform X1 [K04345; EC 2.7.11.11]
- CREB1 (106967098): cyclic AMP-responsive element-binding protein 1 isoform X3 [K05870]
- ATF2 (106988085): cyclic AMP-dependent transcription factor ATF-2 isoform X1 [K04450]
- ATF4 (106979942): cyclic AMP-dependent transcription factor ATF-4 [K04374]
- CREB3 (106981255): cyclic AMP-responsive element-binding protein 3 [K09048]
- CREB3L2 (106970423): cyclic AMP-responsive element-binding protein 3-like protein 2 isoform X1 [K09048]
- CREB3L4 (106987262): cyclic AMP-responsive element-binding protein 3-like protein 4 isoform X1 [K09048]
- CREB3L3 (106975473): cyclic AMP-responsive element-binding protein 3-like protein 3 isoform X1 [K09048]
- CREB3L1 (106978069): cyclic AMP-responsive element-binding protein 3-like protein 1 [K09048]
- CREB5 (106987665): cyclic AMP-responsive element-binding protein 5 isoform X6 [K09047]
- ATF6B (106983500): cyclic AMP-dependent transcription factor ATF-6 beta isoform X4 [K09049]
- MAPK13 (106972806): mitogen-activated protein kinase 13 isoform X1 [K04441; EC 2.7.11.24]
- MAPK12 (106987636): mitogen-activated protein kinase 12 isoform X1 [K04441; EC 2.7.11.24]
- MAPK11 (106987637): mitogen-activated protein kinase 11 isoform X1 [K04441; EC 2.7.11.24]
- MAPK14 (106972759): mitogen-activated protein kinase 14 isoform X1 [K04441; EC 2.7.11.24]
- MAPK9 (106969894): mitogen-activated protein kinase 9 isoform X1 [K04440; EC 2.7.11.24]
- MAPK10 (106970668): mitogen-activated protein kinase 10 isoform X3 [K04440; EC 2.7.11.24]
- MAPK8 (106989581): mitogen-activated protein kinase 8 isoform X1 [K04440; EC 2.7.11.24]
- PPP1R1B (106980464): protein phosphatase 1 regulatory subunit 1B isoform X1 [K15494]
- PPP1CC (106967586): serine/threonine-protein phosphatase PP1-gamma catalytic subunit [K06269; EC 3.1.3.16]
- PPP1CB (106967920): serine/threonine-protein phosphatase PP1-beta catalytic subunit [K06269; EC 3.1.3.16]
- PPP1CA (106971182): serine/threonine-protein phosphatase PP1-alpha catalytic subunit [K06269; EC 3.1.3.16]
- 106982887: sodium channel protein type 1 subunit alpha isoform X1 [K04833]
- CACNA1C (106965473): voltage-dependent calcium channel L type alpha-1C [K04850]
- CACNA1D (106986998): voltage-dependent calcium channel L type alpha-1D [K04851]
- CACNA1A (106986103): voltage-dependent calcium channel P/Q type alpha-1A [K04344]
- CACNA1B (106986735): voltage-dependent calcium channel N type alpha-1B [K04849]
- KCNJ3 (106979067): G protein-activated inward rectifier potassium channel 1 isoform X1 [K04997]
- KCNJ6 (106967007): G protein-activated inward rectifier potassium channel 2 [K05000]
- KCNJ9 (113596242): G protein-activated inward rectifier potassium channel 3 [K05002]
- KCNJ5 (106984374): G protein-activated inward rectifier potassium channel 4 [K04999]
- DRD3 (106977772): D(3) dopamine receptor [K04146]
- DRD4 (113596787): D(4) dopamine receptor [K04147]
- GNAI3 (106977809): guanine nucleotide-binding protein G(i) subunit alpha-3 [K04630]
- GNAI1 (106982494): guanine nucleotide-binding protein G(i) subunit alpha-1 [K04630]
- GNAO1 (106973284): guanine nucleotide-binding protein G(o) subunit alpha isoform X2 [K04534]
- GNB1 (106984654): guanine nucleotide-binding protein G(I)/G(S)/G(T) subunit beta-1 [K04536]
- GNB2 (106987417): guanine nucleotide-binding protein G(I)/G(S)/G(T) subunit beta-2 [K04537]
- GNB3 (106965344): guanine nucleotide-binding protein G(I)/G(S)/G(T) subunit beta-3 [K07825]
- GNB4 (106973885): guanine nucleotide-binding protein subunit beta-4 [K04538]
- GNB5 (106967264): guanine nucleotide-binding protein subunit beta-5 isoform X1 [K04539]
- GNG2 (106981966): guanine nucleotide-binding protein G(I)/G(S)/G(O) subunit gamma-2 [K07826]
- 113593204: guanine nucleotide-binding protein G(I)/G(S)/G(O) subunit gamma-3-like [K04540]
- GNG3 (106981725): guanine nucleotide-binding protein G(I)/G(S)/G(O) subunit gamma-3 [K04540]
- GNG4 (106982557): guanine nucleotide-binding protein G(I)/G(S)/G(O) subunit gamma-4 isoform X3 [K04541]
- 106970626: LOW QUALITY PROTEIN: guanine nucleotide-binding protein G(I)/G(S)/G(O) subunit gamma-5 [K04542]
- GNG5 (106973348): guanine nucleotide-binding protein G(I)/G(S)/G(O) subunit gamma-5 [K04542]
- GNG7 (106989697): guanine nucleotide-binding protein G(I)/G(S)/G(O) subunit gamma-7 [K04543]
- GNG8 (113593434): guanine nucleotide-binding protein G(I)/G(S)/G(O) subunit gamma-8 [K04544]
- GNG10 (113592841): guanine nucleotide-binding protein G(I)/G(S)/G(O) subunit gamma-10 [K04545]
- GNG11 (106969997): guanine nucleotide-binding protein G(I)/G(S)/G(O) subunit gamma-11 [K04546]
- GNG12 (106985197): guanine nucleotide-binding protein G(I)/G(S)/G(O) subunit gamma-12 [K04347]
- GNG14 (113596552): putative guanine nucleotide-binding protein G(I)/G(S)/G(O) subunit gamma-14 isoform X3 [K04347]
- GNG13 (106977369): guanine nucleotide-binding protein G(I)/G(S)/G(O) subunit gamma-13 isoform X1 [K04547]
- GNGT1 (106969996): guanine nucleotide-binding protein G(T) subunit gamma-T1 [K04548]
- GNGT2 (106985188): guanine nucleotide-binding protein G(I)/G(S)/G(O) subunit gamma-T2 isoform X1 [K04549]
- DRD2 (106980600): D(2) dopamine receptor [K04145]
- ARRB1 (106977969): beta-arrestin-1 isoform X5 [K04439]
- ARRB2 (106972493): beta-arrestin-2 isoform X7 [K04439]
- PPP2CB (106966583): serine/threonine-protein phosphatase 2A catalytic subunit beta isoform isoform X1 [K04382; EC 3.1.3.16]
- PPP2CA (106984892): serine/threonine-protein phosphatase 2A catalytic subunit alpha isoform isoform X1 [K04382; EC 3.1.3.16]
- PPP2R1B (106984444): serine/threonine-protein phosphatase 2A regulatory subunit A [K03456]
- PPP2R1A (106973000): serine/threonine-protein phosphatase 2A regulatory subunit A [K03456]
- PPP2R2A (106966536): serine/threonine-protein phosphatase 2A regulatory subunit B [K04354]
- PPP2R2D (106985785): serine/threonine-protein phosphatase 2A regulatory subunit B [K04354]
- PPP2R2B (106984955): serine/threonine-protein phosphatase 2A regulatory subunit B [K04354]
- PPP2R2C (106982733): serine/threonine-protein phosphatase 2A regulatory subunit B [K04354]
- PPP2R3A (106987475): serine/threonine-protein phosphatase 2A regulatory subunit B'' subunit alpha isoform X4 [K11583]
- PPP2R3B (106982041): serine/threonine-protein phosphatase 2A regulatory subunit B'' subunit beta isoform X1 [K11583]
- PPP2R3C (106987100): serine/threonine-protein phosphatase 2A regulatory subunit B'' subunit gamma isoform X1 [K11583]
- PPP2R5A (106966766): serine/threonine-protein phosphatase 2A 56 kDa regulatory subunit alpha isoform isoform X1 [K11584]
- PPP2R5C (106975965): serine/threonine-protein phosphatase 2A 56 kDa regulatory subunit gamma isoform isoform X4 [K11584]
- PPP2R5E (106971318): serine/threonine-protein phosphatase 2A 56 kDa regulatory subunit epsilon isoform isoform X1 [K11584]
- PPP2R5D (106974042): serine/threonine-protein phosphatase 2A 56 kDa regulatory subunit delta isoform isoform X1 [K11584]
- PPP2R5B (106971234): serine/threonine-protein phosphatase 2A 56 kDa regulatory subunit beta isoform isoform X2 [K11584]
- AKT2 (106979622): RAC-beta serine/threonine-protein kinase isoform X1 [K04456; EC 2.7.11.1]
- AKT3 (106975558): RAC-gamma serine/threonine-protein kinase isoform X2 [K04456; EC 2.7.11.1]
- AKT1 (106985046): RAC-alpha serine/threonine-protein kinase [K04456; EC 2.7.11.1]
- GSK3A (106987692): glycogen synthase kinase-3 alpha [K08822; EC 2.7.11.26]
- GSK3B (106968274): glycogen synthase kinase-3 beta isoform X2 [K03083; EC 2.7.11.26]
- GRIN2A (106989347): glutamate receptor ionotropic, NMDA 2A [K05209]
- GRIN2B (106965657): glutamate receptor ionotropic, NMDA 2B [K05210]
- GRIA1 (106967642): glutamate receptor 1 isoform X1 [K05197]
- GRIA2 (106986586): glutamate receptor 2 isoform X3 [K05198]
- GRIA3 (106972822): glutamate receptor 3 isoform X1 [K05199]
- GRIA4 (106976499): glutamate receptor 4 isoform X1 [K05200]
- KIF5B (106977160): kinesin-1 heavy chain isoform X1 [K10396; EC 5.6.1.3]
- KIF5A (106975864): kinesin heavy chain isoform X1 [K10396; EC 5.6.1.3]
- KIF5C (106971520): kinesin heavy chain [K10396; EC 5.6.1.3]
- CLOCK (106971676): circadian locomoter output cycles protein kaput isoform X2 [K02223; EC 2.3.1.48]
- BMAL1 (106971847): basic helix-loop-helix ARNT-like protein 1 isoform X10 [K02296]
- SLC6A3 (106985115): sodium-dependent dopamine transporter [K05036]
- 106972520: amine oxidase [flavin-containing] A [K00274; EC 1.4.3.4]
- MAOB (106972743): amine oxidase [flavin-containing] B [K00274; EC 1.4.3.4]
- 106970934: transmembrane O-methyltransferase isoform X2 [K00545; EC 2.1.1.6]
- COMT (106983613): catechol O-methyltransferase isoform X1 [K00545; EC 2.1.1.6]

## Compounds on the reference map, across all species
Calcium cation; L-Tyrosine; Diacylglycerol; Potassium cation; 3,4-Dihydroxy-L-phenylalanine; 3',5'-Cyclic AMP; 3,4-Dihydroxyphenylacetate; D-myo-Inositol 1,4,5-trisphosphate; Sodium cation; Dopamine; Homovanillate; 3-Methoxytyramine

## Related pathways
- Tyrosine metabolism; Calcium signaling pathway; Synaptic vesicle cycle; Glutamatergic synapse; Parkinson disease
